Pathway: Steroid biosynthesis - Verticillium alfalfae
KEGG pathway val00100
Organism: Verticillium alfalfae (Eukaryotes > Fungi > Ascomycetes > Sordariomycetes)
Derived from the reference map by orthology, which does not show that the pathway is active here.
Class: Metabolism > Lipid metabolism

## Ergocalciferol biosynthesis, FPP => ergosterol/ergocalciferol (module M00102, complete in this genome)
(1) trans,trans-Farnesyl diphosphate => Presqualene diphosphate. 2 trans,trans-Farnesyl diphosphate <=> Diphosphate + Presqualene diphosphate (R00702, EC 2.5.1.21). Catalysed by farnesyl-diphosphate farnesyltransferase: VDBG_07304.
(2) Presqualene diphosphate => Squalene. Presqualene diphosphate + NADPH + H+ <=> Diphosphate + Squalene + NADP+ (R02872, EC 2.5.1.21). Catalysed by farnesyl-diphosphate farnesyltransferase: VDBG_07304.
(3) Squalene => (S)-2,3-Epoxysqualene. Squalene + Oxygen + [Reduced NADPH---hemoprotein reductase] <=> (S)-2,3-Epoxysqualene + [Oxidized NADPH---hemoprotein reductase] + H2O (R02874, EC 1.14.14.17). Catalysed by squalene monooxygenase: VDBG_01618.
(4) (S)-2,3-Epoxysqualene <=> Lanosterol (R03199, EC 5.4.99.7). Catalysed by lanosterol synthase: VDBG_01893, VDBG_07639.
(5) Lanosterol => 4,4-Dimethyl-5alpha-cholesta-8,14,24-trien-3beta-ol. Lanosterol + 3 [Reduced NADPH---hemoprotein reductase] + 3 Oxygen <=> 4,4-Dimethyl-5alpha-cholesta-8,14,24-trien-3beta-ol + Formate + 3 [Oxidized NADPH---hemoprotein reductase] + 4 H2O (R05640, EC 1.14.14.154). Catalysed by sterol 14alpha-demethylase: VDBG_04839.
(6) 4,4-Dimethyl-5alpha-cholesta-8,14,24-trien-3beta-ol => 14-Demethyllanosterol. 14-Demethyllanosterol + NADP+ <=> 4,4-Dimethyl-5alpha-cholesta-8,14,24-trien-3beta-ol + NADPH + H+ (R05639, EC 1.3.1.70). Catalysed by Delta14-sterol reductase: VDBG_02555.
(7) 14-Demethyllanosterol => 4alpha-Methylzymosterol-4-carboxylate. 14-Demethyllanosterol + 6 Ferrocytochrome b5 + 3 Oxygen + 6 H+ <=> 4alpha-Methylzymosterol-4-carboxylate + 6 Ferricytochrome b5 + 4 H2O (R07509, EC 1.14.18.9). Catalysed by methylsterol monooxygenase: VDBG_05179.
(8) 4alpha-Methylzymosterol-4-carboxylate => 3-Keto-4-methylzymosterol. 4alpha-Methylzymosterol-4-carboxylate + NADP+ <=> 3-Keto-4-methylzymosterol + NADPH + H+ + CO2 (R07494, EC 1.1.1.170). Catalysed by sterol-4alpha-carboxylate 3-dehydrogenase (decarboxylating): VDBG_04735.
(9) 3-Keto-4-methylzymosterol => 4alpha-Methylzymosterol. 3-Keto-4-methylzymosterol + NADPH + H+ <=> 4alpha-Methylzymosterol + NADP+ (R07495, EC 1.1.1.270). Catalysed by 3-keto steroid reductase: VDBG_08048.
(10) 4alpha-Methylzymosterol => 4alpha-Carboxy-5alpha-cholesta-8,24-dien-3beta-ol. 4alpha-Methylzymosterol + 6 Ferrocytochrome b5 + 3 Oxygen + 6 H+ <=> 4alpha-Carboxy-5alpha-cholesta-8,24-dien-3beta-ol + 6 Ferricytochrome b5 + 4 H2O (R12403, EC 1.14.18.9). Catalysed by methylsterol monooxygenase: VDBG_05179.
(11) 4alpha-Carboxy-5alpha-cholesta-8,24-dien-3beta-ol => Zymosterone. 4alpha-Carboxy-5alpha-cholesta-8,24-dien-3beta-ol + NADP+ <=> Zymosterone + NADPH + H+ + CO2 (R12404, EC 1.1.1.170). Catalysed by sterol-4alpha-carboxylate 3-dehydrogenase (decarboxylating): VDBG_04735.
(12) Zymosterone => Zymosterol. Zymosterone + NADPH + H+ <=> Zymosterol + NADP+ (R12405, EC 1.1.1.270). Catalysed by 3-keto steroid reductase: VDBG_08048.
(13) Zymosterol => Fecosterol. S-Adenosyl-L-methionine + Zymosterol <=> S-Adenosyl-L-homocysteine + Fecosterol (R04427, EC 2.1.1.41). Catalysed by sterol 24-C-methyltransferase: VDBG_01914, VDBG_08910.
(14) Fecosterol <=> Episterol (R07497). Catalysed by C-8 sterol isomerase: VDBG_04139.
(15) Episterol => 5-Dehydroepisterol. Episterol + 2 Ferrocytochrome b5 + Oxygen + 2 H+ <=> 5-Dehydroepisterol + 2 Ferricytochrome b5 + 2 H2O (R07491, EC 1.14.19.20). Catalysed by Delta7-sterol 5-desaturase: VDBG_00635, VDBG_08651.
(16) 5-Dehydroepisterol => Ergosta-5,7,22,24(28)-tetraen-3beta-ol. 5-Dehydroepisterol + NADPH + H+ + Oxygen <=> Ergosta-5,7,22,24(28)-tetraen-3beta-ol + NADP+ + 2 H2O (R07506, EC 1.14.19.41). Catalysed by sterol 22-desaturase: VDBG_00192, VDBG_00755.
(17) Ergosta-5,7,22,24(28)-tetraen-3beta-ol => Ergosterol. Ergosterol + NADP+ <=> Ergosta-5,7,22,24(28)-tetraen-3beta-ol + NADPH + H+ (R05641, EC 1.3.1.71). Catalysed by Delta24(24(1))-sterol reductase: VDBG_00632, VDBG_07313.
(18) Ergosterol => Vitamin D2. Ergosterol + hn <=> Vitamin D2 (R03677). Non-enzymatic.

## Cholesterol biosynthesis, FPP => cholesterol (module M00101, partly present)
(1) trans,trans-Farnesyl diphosphate => Presqualene diphosphate. Reaction R00702 (VDBG_07304), as in step 1 of module M00102.
(2) Presqualene diphosphate => Squalene. Reaction R02872 (VDBG_07304), as in step 2 of module M00102.
(3) Squalene => (S)-2,3-Epoxysqualene. Reaction R02874 (VDBG_01618), as in step 3 of module M00102.
(4) (S)-2,3-Epoxysqualene => Lanosterol. Reaction R03199 (VDBG_01893, VDBG_07639), as in step 4 of module M00102.
(5) Lanosterol => 4,4-Dimethyl-5alpha-cholesta-8,14,24-trien-3beta-ol. Reaction R05640 (VDBG_04839), as in step 5 of module M00102.
(6) 4,4-Dimethyl-5alpha-cholesta-8,14,24-trien-3beta-ol => 14-Demethyllanosterol. Reaction R05639 (VDBG_02555), as in step 6 of module M00102.
(7) 14-Demethyllanosterol => 4alpha-Methylzymosterol-4-carboxylate. Reaction R07509 (VDBG_05179), as in step 7 of module M00102.
(8) 4alpha-Methylzymosterol-4-carboxylate => 3-Keto-4-methylzymosterol. Reaction R07494 (VDBG_04735), as in step 8 of module M00102.
(9) 3-Keto-4-methylzymosterol => 4alpha-Methylzymosterol. Reaction R07495 (VDBG_08048), as in step 9 of module M00102.
(10) 4alpha-Methylzymosterol => 4alpha-Carboxy-5alpha-cholesta-8,24-dien-3beta-ol. Reaction R12403 (VDBG_05179), as in step 10 of module M00102.
(11) 4alpha-Carboxy-5alpha-cholesta-8,24-dien-3beta-ol => Zymosterone. Reaction R12404 (VDBG_04735), as in step 11 of module M00102.
(12) Zymosterone => Zymosterol. Reaction R12405 (VDBG_08048), as in step 12 of module M00102.
(13) Zymosterol <=> 5alpha-Cholest-8-en-3beta-ol. Zymosterol + NADPH + H+ <=> 5alpha-Cholest-8-en-3beta-ol + NADP+ (R07498, EC 1.3.1.72). Catalysed by Delta24-sterol reductase: VDBG_08197.
(14) 5alpha-Cholest-8-en-3beta-ol => Lathosterol. Lathosterol <=> 5alpha-Cholest-8-en-3beta-ol (R03353, EC 5.3.3.5). Catalysed by cholestenol Delta-isomerase: VDBG_02909, VDBG_06803.
(15) Lathosterol => 7-Dehydrocholesterol. Lathosterol + 2 Ferrocytochrome b5 + Oxygen + 2 H+ <=> 7-Dehydrocholesterol + 2 Ferricytochrome b5 + 2 H2O (R07215, EC 1.14.19.20). Catalysed by Delta7-sterol 5-desaturase: VDBG_00635, VDBG_08651.
(16) 7-Dehydrocholesterol => Cholesterol. Cholesterol + NAD+ <=> 7-Dehydrocholesterol + NADH + H+ (R01451, EC 1.3.1.21). Catalysed by 7-dehydrocholesterol reductase: VDBG_05423. Alternatively: Cholesterol + NADP+ <=> 7-Dehydrocholesterol + NADPH + H+ (R01456, EC 1.3.1.21). Catalysed by 7-dehydrocholesterol reductase: VDBG_05423.

## Further reactions
  Cycloartenol => 24-Methylidenecycloartanol. Cycloartenol + S-Adenosyl-L-methionine <=> 24-Methylidenecycloartanol + S-Adenosyl-L-homocysteine (R07481, EC 2.1.1.41). Catalysed by sterol 24-C-methyltransferase: VDBG_01914, VDBG_08910.
  Obtusifoliol => 4alpha-Methyl-5alpha-ergosta-8,14,24(28)-trien-3beta-ol. Obtusifoliol + 3 [Reduced NADPH---hemoprotein reductase] + 3 Oxygen <=> 4alpha-Methyl-5alpha-ergosta-8,14,24(28)-trien-3beta-ol + Formate + 3 [Oxidized NADPH---hemoprotein reductase] + 4 H2O (R05731, EC 1.14.14.154). Catalysed by sterol 14alpha-demethylase: VDBG_04839.
  4alpha-Methyl-5alpha-ergosta-8,14,24(28)-trien-3beta-ol => 4alpha-Methylfecosterol. 4alpha-Methyl-5alpha-ergosta-8,14,24(28)-trien-3beta-ol + NADPH + H+ <=> 4alpha-Methylfecosterol + NADP+ (R07483, EC 1.3.1.70). Catalysed by Delta14-sterol reductase: VDBG_02555.
  4alpha-Methylfecosterol <=> 24-Methylenelophenol (R07484, EC 5.3.3.5). Catalysed by cholestenol Delta-isomerase: VDBG_02909, VDBG_06803.
  Delta7-Avenasterol => 5-Dehydroavenasterol. Delta7-Avenasterol + 2 Ferrocytochrome b5 + Oxygen + 2 H+ <=> 5-Dehydroavenasterol + 2 Ferricytochrome b5 + 2 H2O (R07486, EC 1.14.19.20). Catalysed by Delta7-sterol 5-desaturase: VDBG_00635, VDBG_08651.
  5-Dehydroavenasterol <=> Isofucosterol (R07487, EC 1.3.1.21). Catalysed by 7-dehydrocholesterol reductase: VDBG_05423.
  Isofucosterol => beta-Sitosterol. Isofucosterol + NADPH + H+ <=> beta-Sitosterol + NADP+ (R07488, EC 1.3.1.-). Catalysed by Delta24-sterol reductase: VDBG_08197.
  5-Dehydroepisterol <=> 24-Methylenecholesterol (R07492, EC 1.3.1.21). Catalysed by 7-dehydrocholesterol reductase: VDBG_05423.
  24-Methylenecholesterol => Campesterol. 24-Methylenecholesterol + NADPH + H+ <=> Campesterol + NADP+ (R07493, EC 1.3.1.-). Catalysed by Delta24-sterol reductase: VDBG_08197.
  Episterol => 5,7,24(28)-Ergostatrienol. Episterol + 2 Ferrocytochrome b5 + Oxygen + 2 H+ <=> 5,7,24(28)-Ergostatrienol + 2 Ferricytochrome b5 + 2 H2O (R07505). Catalysed by Delta7-sterol 5-desaturase: VDBG_00635, VDBG_08651.
  24-Methylenecholesterol => 24-epi-Campesterol. 24-Methylenecholesterol + NADPH + H+ <=> 24-epi-Campesterol + NADP+ (R11096, EC 1.3.1.-). Catalysed by Delta24-sterol reductase: VDBG_08197.
  Lanosterol <=> 24,25-Dihydrolanosterol. Lanosterol + NADPH + H+ <=> 24,25-Dihydrolanosterol + NADP+ (R03689, EC 1.3.1.72). Catalysed by Delta24-sterol reductase: VDBG_08197.
  Lanosterol => 4,4-Dimethyl-5alpha-cholesta-8,14,24-trien-3beta-ol. Lanosterol + 6 Reduced ferredoxin + 6 H+ + 3 Oxygen <=> 4,4-Dimethyl-5alpha-cholesta-8,14,24-trien-3beta-ol + Formate + 6 Oxidized ferredoxin + 4 H2O (R12323, EC 1.14.15.36). Catalysed by sterol 14alpha-demethylase: VDBG_04839.
  14-Demethyllanosterol <=> 4,4-Dimethyl-5alpha-cholesta-8-en-3beta-ol. 14-Demethyllanosterol + NADPH + H+ <=> 4,4-Dimethyl-5alpha-cholesta-8-en-3beta-ol + NADP+ (R07499, EC 1.3.1.72). Catalysed by Delta24-sterol reductase: VDBG_08197.
  Zymosterol <=> 5alpha-Cholesta-7,24-dien-3beta-ol (R04804, EC 5.3.3.5). Catalysed by cholestenol Delta-isomerase: VDBG_02909, VDBG_06803.
  7-Dehydrodesmosterol <=> 7-Dehydrocholesterol. 7-Dehydrodesmosterol + NADPH + H+ <=> 7-Dehydrocholesterol + NADP+ (R07507, EC 1.3.1.72). Catalysed by Delta24-sterol reductase: VDBG_08197.
  Lathosterol <=> 5alpha-Cholesta-7,24-dien-3beta-ol. Lathosterol + NADP+ <=> 5alpha-Cholesta-7,24-dien-3beta-ol + NADPH + H+ (R05703, EC 1.3.1.72). Catalysed by Delta24-sterol reductase: VDBG_08197.
  Cholesterol <=> Desmosterol. Cholesterol + NADP+ <=> Desmosterol + H+ + NADPH (R01457, EC 1.3.1.72). Catalysed by Delta24-sterol reductase: VDBG_08197.
  Cholesterol <=> Cholesterol ester. Acyl-CoA + Cholesterol <=> CoA + Cholesterol ester (R01461, EC 2.3.1.26). Catalysed by sterol O-acyltransferase: VDBG_09403.
  Cholesterol ester => Cholesterol. Cholesterol ester + H2O <=> Cholesterol + Fatty acid (R01462, EC 3.1.1.13). Catalysed by lysosomal acid lipase/cholesteryl ester hydrolase: VDBG_01655; TAG lipase / steryl ester hydrolase / phospholipase A2 / LPA acyltransferase: VDBG_07116.

## Modules complete in this genome
  Ergocalciferol biosynthesis, FPP => ergosterol/ergocalciferol (M00102)
